Cyanoamino acid metabolism - Fontisphaera persica
KEGG pathway fpes00460
Organism: Fontisphaera persica (Prokaryotes > Bacteria > Verrucomicrobiota > Fontisphaera)
The steps and any description are KEGG's general ones. This genome's genes are matched to them by orthology.
Class: Metabolism > Metabolism of other amino acids

Reactions:
  L-Aspartate => L-Asparagine. ATP + L-Aspartate + Ammonia <=> AMP + Diphosphate + L-Asparagine (R00483, EC 6.3.1.1). Catalysed by aspartate--ammonia ligase: asnA (NXS98_13970).
  Glycine <=> L-Serine. 5,10-Methylenetetrahydrofolate + Glycine + H2O <=> Tetrahydrofolate + L-Serine (R00945, EC 2.1.2.1). Catalysed by glycine hydroxymethyltransferase: rpiB (NXS98_06980).
